Organism: Gossypium armourianum. Proteins placed by automatic annotation (unreviewed entries).

Sub-pathway: lipid IV(A) from (3R)-3-hydroxytetradecanoyl-[acyl-carrier-protein] and UDP-N-acetyl-alpha-D-glucosamine
Step 2 of 6: UDP-3-O-acyl-N-acetylglucosamine deacetylase (EC 3.5.1.108). Genes: Goarm_020385 (A0A7J9IPF1)
  a UDP-3-O-[(3R)-3-hydroxyacyl]-N-acetyl-alpha-D-glucosamine + H2O = a UDP-3-O-[(3R)-3-hydroxyacyl]-alpha-D-glucosamine + acetate [RHEA:67816]

Pathway: lipid IV(A) biosynthesis (glycolipid biosynthesis) in Gossypium armourianum.
